Type III secretion system in Candidatus Profftia tarda

Genome GCF_904848675.1 (Gammaproteobacteria); 1 of 37 orthologous groups present.

- MltE, Lytic murein transglycosylase or regulatory protein (may contain LysM/invasin domain), includes type III secretion system proteins IagB/IpgF/YsaH (COG0741): KTT71_RS01305 (WP_216782674.1, 359 aa)
Not found in this genome: FlgN (COG3418), LcrH (COG6021), LcrQ (COG6030), SctA (COG6009), SctB (COG6010), SctD (COG6011), SctE (COG5613), SctF (COG6012), SctG (COG3126), SctI (COG6013), SctJ (COG4669), SctK (COG6014), SctL (COG1317), SctN (COG1157), SctO (COG6015), SctP (COG6016), SctQ (COG1886), SctR (COG4790), SctS (COG4794), SctT (COG4791), SctU (COG4792), SctV (COG4789), SctW (COG6017), SycN (COG6023), TyeA (COG6024), YlqH (COG2257), YopE (COG6025), YopH (COG5599), YopM (COG4886), YopP (COG6026), YopR (COG6028), YopT (COG6029), YscB (COG6020), YscE (COG6019), YscG (COG6018), YscX (COG6022)
